MapMan bin: Cellular respiration > oxidative phosphorylation > cytochrome c reductase complex > component cytochrome c1
Species: Triticum turgidum
Database: MapMan bin assignment (PLAZA 5.0)
Identifier: 2.4.3.2
Parent bin: Cellular respiration > oxidative phosphorylation > cytochrome c reductase complex

Genes assigned to this bin (4):
TRITD3Av1G256050, TRITD3Bv1G249190, TRITD7Av1G117670, TRITD7Bv1G087540
